LOC104817330 targets
Tarenaya hassleriana, PlantRegMap

Product: G-box-binding factor 3
Method: promoter scan with the factor's binding motif, no further support

Genes with the motif in their promoter (1654):
LOC104798335, LOC104798336, LOC104798338, LOC104798346, LOC104798366, LOC104798412, LOC104798416, LOC104798420, LOC104798444, LOC104798445, LOC104798447, LOC104798461, LOC104798485, LOC104798507, LOC104798583, LOC104798584, LOC104798586, LOC104798638, LOC104798642, LOC104798645, LOC104798652, LOC104798718, LOC104798744, LOC104798779, LOC104798782,
LOC104798812, LOC104798835, LOC104798848, LOC104798849, LOC104798873, LOC104798898, LOC104798901, LOC104798920, LOC104798949, LOC104798972, LOC104798992, LOC104799010, LOC104799033, LOC104799082, LOC104799094, LOC104799106, LOC104799118, LOC104799134, LOC104799143, LOC104799189, LOC104799193, LOC104799216, LOC104799222, LOC104799270, LOC104799282,
LOC104799297, LOC104799319, LOC104799326, LOC104799328, LOC104799337, LOC104799342, LOC104799343, LOC104799382, LOC104799400, LOC104799403, LOC104799406, LOC104799444, LOC104799446, LOC104799450, LOC104799466, LOC104799483, LOC104799503, LOC104799504, LOC104799526, LOC104799528, LOC104799556, LOC104799559, LOC104799560, LOC104799643, LOC104799646,
LOC104799651, LOC104799683, LOC104799745, LOC104799784, LOC104799812, LOC104799813, LOC104799839, LOC104799842, LOC104799850, LOC104799898, LOC104799938, LOC104799976, LOC104799996, LOC104799999, LOC104800003, LOC104800011, LOC104800017, LOC104800042, LOC104800045, LOC104800078, LOC104800093, LOC104800105, LOC104800108, LOC104800121, LOC104800141,
LOC104800170, LOC104800174, LOC104800229, LOC104800280, LOC104800303, LOC104800311, LOC104800315, LOC104800323, LOC104800333, LOC104800342, LOC104800360, LOC104800376, LOC104800408, LOC104800415, LOC104800457, LOC104800469, LOC104800560, LOC104800609, LOC104800613, LOC104800618, LOC104800619, LOC104800625, LOC104800641, LOC104800687, LOC104800719,
LOC104800734, LOC104800737, LOC104800756, LOC104800759, LOC104800762, LOC104800776, LOC104800781, LOC104800795, LOC104800796, LOC104800815, LOC104800838, LOC104800887, LOC104800900, LOC104800932, LOC104800946, LOC104800976, LOC104801007, LOC104801024, LOC104801047, LOC104801054, LOC104801068, LOC104801076, LOC104801120, LOC104801170, LOC104801172,
LOC104801191, LOC104801267, LOC104801291, LOC104801295, LOC104801301, LOC104801306, LOC104801321, LOC104801330, LOC104801334, LOC104801349, LOC104801355, LOC104801409, LOC104801420, LOC104801424, LOC104801426, LOC104801471, LOC104801497, LOC104801501, LOC104801552, LOC104801571, LOC104801576, LOC104801578, LOC104801605, LOC104801607, LOC104801642,
LOC104801644, LOC104801653, LOC104801673, LOC104801694, LOC104801724, LOC104801772, LOC104801818, LOC104801848, LOC104801870, LOC104801911, LOC104801913, LOC104801933, LOC104802008, LOC104802022, LOC104802032, LOC104802041, LOC104802045, LOC104802047, LOC104802050, LOC104802099, LOC104802101, LOC104802114, LOC104802116, LOC104802147, LOC104802169,
LOC104802172, LOC104802179, LOC104802193, LOC104802217, LOC104802239, LOC104802240, LOC104802262, LOC104802267, LOC104802278, LOC104802300, LOC104802307, LOC104802338, LOC104802360, LOC104802365, LOC104802366, LOC104802376, LOC104802386, LOC104802388, LOC104802417, LOC104802419, LOC104802425, LOC104802426, LOC104802443, LOC104802444, LOC104802479,
LOC104802505, LOC104802509, LOC104802534, LOC104802574, LOC104802575, LOC104802616, LOC104802621, LOC104802626, LOC104802629, LOC104802630, LOC104802652, LOC104802657, LOC104802670, LOC104802671, LOC104802678, LOC104802698, LOC104802700, LOC104802723, LOC104802724, LOC104802726, LOC104802728, LOC104802786, LOC104802789, LOC104802817, LOC104802827,
LOC104802918, LOC104802919, LOC104802931, LOC104802972, LOC104802992, LOC104802999, LOC104803021, LOC104803056, LOC104803067, LOC104803165, LOC104803168, LOC104803181, LOC104803183, LOC104803237, LOC104803238, LOC104803240, LOC104803255, LOC104803265, LOC104803288, LOC104803293, LOC104803294, LOC104803340, LOC104803343, LOC104803363, LOC104803368,
LOC104803382, LOC104803386, LOC104803473, LOC104803523, LOC104803527, LOC104803547, LOC104803583, LOC104803590, LOC104803611, LOC104803632, LOC104803647, LOC104803678, LOC104803695, LOC104803707, LOC104803719, LOC104803721, LOC104803739, LOC104803746, LOC104803769, LOC104803811, LOC104803835, LOC104803840, LOC104803856, LOC104803908, LOC104803918,
LOC104803940, LOC104803968, LOC104803969, LOC104803987, LOC104803988, LOC104803991, LOC104803992, LOC104804006, LOC104804015, LOC104804016, LOC104804023, LOC104804043, LOC104804111, LOC104804112, LOC104804117, LOC104804121, LOC104804141, LOC104804144, LOC104804163, LOC104804199, LOC104804255, LOC104804256, LOC104804274, LOC104804296, LOC104804360,
LOC104804366, LOC104804370, LOC104804386, LOC104804396, LOC104804397, LOC104804398, LOC104804439, LOC104804447, LOC104804475, LOC104804581, LOC104804593, LOC104804598, LOC104804602, LOC104804612, LOC104804659, LOC104804691, LOC104804713, LOC104804720, LOC104804736, LOC104804737, LOC104804744, LOC104804751, LOC104804760, LOC104804819, LOC104804820,
LOC104804826, LOC104804832, LOC104804835, LOC104804851, LOC104804875, LOC104804886, LOC104804890, LOC104804927, LOC104804930, LOC104804957, LOC104805012, LOC104805014, LOC104805018, LOC104805044, LOC104805048, LOC104805063, LOC104805073, LOC104805075, LOC104805092, LOC104805109, LOC104805120, LOC104805123, LOC104805183, LOC104805200, LOC104805203,
LOC104805213, LOC104805219, LOC104805238, LOC104805257, LOC104805261, LOC104805281, LOC104805318, LOC104805361, LOC104805362, LOC104805411, LOC104805477, LOC104805499, LOC104805513, LOC104805516, LOC104805529, LOC104805565, LOC104805582, LOC104805594, LOC104805596, LOC104805597, LOC104805598, LOC104805608, LOC104805616, LOC104805641, LOC104805650,
LOC104805706, LOC104805721, LOC104805722, LOC104805746, LOC104805802, LOC104805834, LOC104805844, LOC104805848, LOC104805851, LOC104805874, LOC104805892, LOC104805899, LOC104805928, LOC104805938, LOC104805945, LOC104805957, LOC104806000, LOC104806018, LOC104806053, LOC104806082, LOC104806093, LOC104806112, LOC104806114, LOC104806137, LOC104806140,
LOC104806169, LOC104806172, LOC104806189, LOC104806192, LOC104806207, LOC104806213, LOC104806258, LOC104806274, LOC104806279, LOC104806286, LOC104806307, LOC104806327, LOC104806328, LOC104806330, LOC104806335, LOC104806336, LOC104806378, LOC104806390, LOC104806396, LOC104806426, LOC104806429, LOC104806459, LOC104806517, LOC104806519, LOC104806535,
LOC104806545, LOC104806560, LOC104806579, LOC104806608, LOC104806613, LOC104806614, LOC104806620, LOC104806623, LOC104806625, LOC104806638, LOC104806639, LOC104806683, LOC104806697, LOC104806709, LOC104806718, LOC104806736, LOC104806776, LOC104806810, LOC104806813, LOC104806823, LOC104806844, LOC104806846, LOC104806848, LOC104806864, LOC104806878,
LOC104806913, LOC104806916, LOC104806944, LOC104806953, LOC104806974, LOC104807007, LOC104807012, LOC104807041, LOC104807051, LOC104807091, LOC104807127, LOC104807137, LOC104807211, LOC104807214, LOC104807238, LOC104807239, LOC104807255, LOC104807257, LOC104807295, LOC104807314, LOC104807320, LOC104807336, LOC104807356, LOC104807360, LOC104807401,
LOC104807428, LOC104807513, LOC104807516, LOC104807550, LOC104807580, LOC104807582, LOC104807585, LOC104807593, LOC104807595, LOC104807621, LOC104807645, LOC104807655, LOC104807686, LOC104807723, LOC104807749, LOC104807756, LOC104807775, LOC104807795, LOC104807798, LOC104807885, LOC104807956, LOC104807957, LOC104808016, LOC104808035, LOC104808051,
LOC104808070, LOC104808091, LOC104808092, LOC104808114, LOC104808137, LOC104808138, LOC104808174, LOC104808238, LOC104808251, LOC104808291, LOC104808309, LOC104808357, LOC104808422, LOC104808466, LOC104808477, LOC104808480, LOC104808483, LOC104808500, LOC104808514, LOC104808526, LOC104808543, LOC104808584, LOC104808600, LOC104808614, LOC104808692,
LOC104808699, LOC104808712, LOC104808720, LOC104808725, LOC104808727, LOC104808737, LOC104808742, LOC104808750, LOC104808770, LOC104808775, LOC104808778, LOC104808792, LOC104808821, LOC104808830, LOC104808839, LOC104808852, LOC104808900, LOC104808932, LOC104808989, LOC104808991, LOC104809007, LOC104809068, LOC104809072, LOC104809076, LOC104809111,
LOC104809116, LOC104809127, LOC104809145, LOC104809150, LOC104809294, LOC104809296, LOC104809317, LOC104809323, LOC104809337, LOC104809355, LOC104809362, LOC104809381, LOC104809411, LOC104809433, LOC104809437, LOC104809448, LOC104809504, LOC104809519, LOC104809526, LOC104809556, LOC104809585, LOC104809625, LOC104809646, LOC104809661, LOC104809664,
LOC104809751, LOC104809752, LOC104809753, LOC104809779, LOC104809803, LOC104809831, LOC104809832, LOC104809847, LOC104809868, LOC104809890, LOC104809947, LOC104809950, LOC104809973, LOC104809980, LOC104809987, LOC104810013, LOC104810066, LOC104810067, LOC104810085, LOC104810097, LOC104810100, LOC104810146, LOC104810223, LOC104810278, LOC104810280,
LOC104810313, LOC104810323, LOC104810350, LOC104810359, LOC104810380, LOC104810399, LOC104810419, LOC104810421, LOC104810447, LOC104810455, LOC104810460, LOC104810461, LOC104810477, LOC104810478, LOC104810479, LOC104810586, LOC104810612, LOC104810639, LOC104810650, LOC104810652, LOC104810659, LOC104810693, LOC104810697, LOC104810708, LOC104810710,
LOC104810713, LOC104810715, LOC104810720, LOC104810747, LOC104810764, LOC104810768, LOC104810771, LOC104810776, LOC104810790, LOC104810805, LOC104810808, LOC104810810, LOC104810811, LOC104810812, LOC104810816, LOC104810818, LOC104810819, LOC104810838, LOC104810842, LOC104810843, LOC104810859, LOC104810879, LOC104810885, LOC104810906, LOC104810931,
LOC104810952, LOC104810958, LOC104810972, LOC104810990, LOC104811038, LOC104811070, LOC104811072, LOC104811109, LOC104811134, LOC104811144, LOC104811160, LOC104811164, LOC104811169, LOC104811244, LOC104811253, LOC104811256, LOC104811257, LOC104811359, LOC104811393, LOC104811394, LOC104811415, LOC104811421, LOC104811434, LOC104811505, LOC104811531,
LOC104811534, LOC104811538, LOC104811543, LOC104811546, LOC104811586, LOC104811624, LOC104811632, LOC104811640, LOC104811652, LOC104811663, LOC104811730, LOC104811731, LOC104811751, LOC104811752, LOC104811832, LOC104811833, LOC104811836, LOC104811842, LOC104811893, LOC104811930, LOC104811956, LOC104811959, LOC104812052, LOC104812061, LOC104812099,
LOC104812143, LOC104812145, LOC104812167, LOC104812195, LOC104812266, LOC104812313, LOC104812325, LOC104812348, LOC104812349, LOC104812402, LOC104812409, LOC104812410, LOC104812423, LOC104812424, LOC104812426, LOC104812444, LOC104812491, LOC104812539, LOC104812577, LOC104812581, LOC104812597, LOC104812622, LOC104812624, LOC104812672, LOC104812730,
LOC104812737, LOC104812763, LOC104812824, LOC104812846, LOC104812869, LOC104812881, LOC104812883, LOC104812904, LOC104812905, LOC104812933, LOC104812964, LOC104812997, LOC104813016, LOC104813019, LOC104813020, LOC104813046, LOC104813071, LOC104813073, LOC104813095, LOC104813110, LOC104813113, LOC104813127, LOC104813150, LOC104813155, LOC104813177,
LOC104813211, LOC104813220, LOC104813224, LOC104813243, LOC104813268, LOC104813288, LOC104813309, LOC104813319, LOC104813324, LOC104813339, LOC104813342, LOC104813363, LOC104813376, LOC104813386, LOC104813387, LOC104813390, LOC104813406, LOC104813415, LOC104813416, LOC104813443, LOC104813446, LOC104813455, LOC104813456, LOC104813472, LOC104813479,
LOC104813485, LOC104813486, LOC104813532, LOC104813533, LOC104813548, LOC104813550, LOC104813552, LOC104813619, LOC104813628, LOC104813630, LOC104813642, LOC104813648, LOC104813673, LOC104813693, LOC104813729, LOC104813777, LOC104813788, LOC104813794, LOC104813820, LOC104813893, LOC104813904, LOC104813913, LOC104813917, LOC104813918, LOC104813929,
LOC104813953, LOC104813971, LOC104813972, LOC104814011, LOC104814033, LOC104814076, LOC104814093, LOC104814103, LOC104814145, LOC104814148, LOC104814150, LOC104814151, LOC104814159, LOC104814161, LOC104814188, LOC104814215, LOC104814249, LOC104814263, LOC104814269, LOC104814313, LOC104814335, LOC104814348, LOC104814385, LOC104814423, LOC104814424,
LOC104814439, LOC104814449, LOC104814486, LOC104814488, LOC104814493, LOC104814494, LOC104814496, LOC104814520, LOC104814521, LOC104814540, LOC104814582, LOC104814589, LOC104814600, LOC104814605, LOC104814609, LOC104814645, LOC104814646, LOC104814675, LOC104814702, LOC104814706, LOC104814718, LOC104814721, LOC104814725, LOC104814769, LOC104814794,
LOC104814801, LOC104814856, LOC104814860, LOC104814861, LOC104814864, LOC104814865, LOC104814878, LOC104814888, LOC104814894, LOC104814903, LOC104814915, LOC104814969, LOC104814973, LOC104814976, LOC104814979, LOC104814981, LOC104814984, LOC104815029, LOC104815039, LOC104815041, LOC104815043, LOC104815044, LOC104815045, LOC104815046, LOC104815055,
LOC104815058, LOC104815064, LOC104815065, LOC104815098, LOC104815114, LOC104815117, LOC104815142, LOC104815152, LOC104815155, LOC104815159, LOC104815172, LOC104815196, LOC104815213, LOC104815233, LOC104815243, LOC104815256, LOC104815266, LOC104815297, LOC104815314, LOC104815344, LOC104815365, LOC104815375, LOC104815395, LOC104815402, LOC104815417,
LOC104815418, LOC104815425, LOC104815455, LOC104815470, LOC104815474, LOC104815525, LOC104815532, LOC104815534, LOC104815551, LOC104815562, LOC104815578, LOC104815603, LOC104815608, LOC104815656, LOC104815717, LOC104815722, LOC104815734, LOC104815753, LOC104815760, LOC104815762, LOC104815781, LOC104815800, LOC104815836, LOC104815851, LOC104815858,
LOC104815880, LOC104815881, LOC104815893, LOC104815922, LOC104815924, LOC104815932, LOC104815992, LOC104816052, LOC104816078, LOC104816081, LOC104816084, LOC104816089, LOC104816111, LOC104816141, LOC104816157, LOC104816172, LOC104816194, LOC104816206, LOC104816234, LOC104816239, LOC104816244, LOC104816246, LOC104816257, LOC104816258, LOC104816261,
LOC104816276, LOC104816291, LOC104816318, LOC104816331, LOC104816349, LOC104816350, LOC104816353, LOC104816369, LOC104816372, LOC104816377, LOC104816403, LOC104816430, LOC104816446, LOC104816460, LOC104816481, LOC104816508, LOC104816519, LOC104816520, LOC104816525, LOC104816528, LOC104816588, LOC104816605, LOC104816611, LOC104816617, LOC104816627,
LOC104816644, LOC104816666, LOC104816747, LOC104816755, LOC104816764, LOC104816769, LOC104816771, LOC104816793, LOC104816799, LOC104816865, LOC104816867, LOC104816883, LOC104816902, LOC104816920, LOC104816927, LOC104816936, LOC104816945, LOC104816948, LOC104816953, LOC104816968, LOC104816991, LOC104816994, LOC104817046, LOC104817058, LOC104817064,
LOC104817085, LOC104817137, LOC104817197, LOC104817201, LOC104817213, LOC104817224, LOC104817226, LOC104817256, LOC104817271, LOC104817273, LOC104817283, LOC104817284, LOC104817293, LOC104817309, LOC104817312, LOC104817314, LOC104817323, LOC104817325, LOC104817331, LOC104817339, LOC104817344, LOC104817354, LOC104817364, LOC104817366, LOC104817387,
LOC104817474, LOC104817476, LOC104817478, LOC104817496, LOC104817501, LOC104817503, LOC104817525, LOC104817538, LOC104817547, LOC104817564, LOC104817570, LOC104817608, LOC104817627, LOC104817639, LOC104817666, LOC104817683, LOC104817693, LOC104817700, LOC104817713, LOC104817715, LOC104817730, LOC104817745, LOC104817763, LOC104817764, LOC104817777,
LOC104817813, LOC104817823, LOC104817860, LOC104817880, LOC104817882, LOC104817901, LOC104817920, LOC104817944, LOC104817952, LOC104817995, LOC104817998, LOC104818030, LOC104818032, LOC104818034, LOC104818072, LOC104818075, LOC104818078, LOC104818101, LOC104818115, LOC104818133, LOC104818170, LOC104818183, LOC104818184, LOC104818193, LOC104818234,
LOC104818250, LOC104818255, LOC104818298, LOC104818329, LOC104818367, LOC104818400, LOC104818402, LOC104818431, LOC104818438, LOC104818442, LOC104818476, LOC104818477, LOC104818488, LOC104818527, LOC104818576, LOC104818595, LOC104818597, LOC104818613, LOC104818627, LOC104818642, LOC104818661, LOC104818674, LOC104818690, LOC104818702, LOC104818731,
LOC104818738, LOC104818751, LOC104818759, LOC104818786, LOC104818807, LOC104818830, LOC104818831, LOC104818838, LOC104818846, LOC104818858, LOC104818872, LOC104818874, LOC104818875, LOC104818887, LOC104818891, LOC104818899, LOC104818910, LOC104818913, LOC104818915, LOC104818916, LOC104818922, LOC104818926, LOC104818933, LOC104818942, LOC104818960,
LOC104818976, LOC104818988, LOC104818993, LOC104819002, LOC104819007, LOC104819016, LOC104819025, LOC104819031, LOC104819049, LOC104819052, LOC104819078, LOC104819130, LOC104819136, LOC104819147, LOC104819216, LOC104819249, LOC104819277, LOC104819319, LOC104819329, LOC104819394, LOC104819407, LOC104819420, LOC104819430, LOC104819449, LOC104819487,
LOC104819498, LOC104819513, LOC104819527, LOC104819598, LOC104819606, LOC104819608, LOC104819677, LOC104819679, LOC104819688, LOC104819715, LOC104819719, LOC104819727, LOC104819733, LOC104819736, LOC104819742, LOC104819769, LOC104819777, LOC104819796, LOC104819798, LOC104819811, LOC104819834, LOC104819843, LOC104819848, LOC104819867, LOC104819882,
LOC104819887, LOC104819901, LOC104819909, LOC104819932, LOC104819945, LOC104819946, LOC104819964, LOC104819975, LOC104819977, LOC104820000, LOC104820024, LOC104820038, LOC104820049, LOC104820067, LOC104820097, LOC104820098, LOC104820112, LOC104820173, LOC104820180, LOC104820278, LOC104820306, LOC104820313, LOC104820320, LOC104820401, LOC104820402,
LOC104820414, LOC104820430, LOC104820445, LOC104820506, LOC104820508, LOC104820511, LOC104820513, LOC104820563, LOC104820570, LOC104820600, LOC104820610, LOC104820692, LOC104820700, LOC104820717, LOC104820732, LOC104820746, LOC104820751, LOC104820766, LOC104820833, LOC104820834, LOC104820864, LOC104820873, LOC104820876, LOC104820883, LOC104820909,
LOC104820958, LOC104820970, LOC104820973, LOC104820974, LOC104821010, LOC104821026, LOC104821029, LOC104821046, LOC104821063, LOC104821090, LOC104821095, LOC104821115, LOC104821137, LOC104821138, LOC104821171, LOC104821182, LOC104821208, LOC104821272, LOC104821276, LOC104821292, LOC104821305, LOC104821309, LOC104821312, LOC104821314, LOC104821324,
LOC104821334, LOC104821385, LOC104821445, LOC104821451, LOC104821468, LOC104821491, LOC104821513, LOC104821520, LOC104821534, LOC104821545, LOC104821549, LOC104821560, LOC104821564, LOC104821579, LOC104821603, LOC104821620, LOC104821654, LOC104821659, LOC104821669, LOC104821682, LOC104821692, LOC104821702, LOC104821705, LOC104821710, LOC104821743,
LOC104821745, LOC104821747, LOC104821748, LOC104821801, LOC104821840, LOC104821860, LOC104821892, LOC104821925, LOC104821950, LOC104821954, LOC104821955, LOC104821957, LOC104821968, LOC104821991, LOC104821994, LOC104822008, LOC104822011, LOC104822041, LOC104822053, LOC104822069, LOC104822086, LOC104822104, LOC104822106, LOC104822112, LOC104822119,
LOC104822126, LOC104822139, LOC104822150, LOC104822152, LOC104822165, LOC104822178, LOC104822185, LOC104822216, LOC104822223, LOC104822234, LOC104822243, LOC104822265, LOC104822290, LOC104822342, LOC104822362, LOC104822369, LOC104822414, LOC104822426, LOC104822434, LOC104822465, LOC104822468, LOC104822474, LOC104822488, LOC104822496, LOC104822511,
LOC104822543, LOC104822611, LOC104822631, LOC104822661, LOC104822666, LOC104822691, LOC104822694, LOC104822727, LOC104822784, LOC104822816, LOC104822824, LOC104822837, LOC104822843, LOC104822909, LOC104822917, LOC104822919, LOC104822927, LOC104822928, LOC104822930, LOC104822945, LOC104823000, LOC104823002, LOC104823010, LOC104823016, LOC104823025,
LOC104823040, LOC104823102, LOC104823131, LOC104823143, LOC104823170, LOC104823179, LOC104823180, LOC104823215, LOC104823226, LOC104823235, LOC104823236, LOC104823256, LOC104823261, LOC104823265, LOC104823266, LOC104823313, LOC104823349, LOC104823355, LOC104823364, LOC104823367, LOC104823376, LOC104823382, LOC104823400, LOC104823426, LOC104823437,
LOC104823444, LOC104823469, LOC104823470, LOC104823497, LOC104823503, LOC104823504, LOC104823537, LOC104823549, LOC104823592, LOC104823638, LOC104823656, LOC104823659, LOC104823661, LOC104823706, LOC104823722, LOC104823756, LOC104823762, LOC104823778, LOC104823787, LOC104823796, LOC104823803, LOC104823808, LOC104823864, LOC104823873, LOC104823894,
LOC104823934, LOC104823962, LOC104823965, LOC104823966, LOC104823970, LOC104823990, LOC104823993, LOC104824007, LOC104824008, LOC104824009, LOC104824029, LOC104824032, LOC104824050, LOC104824051, LOC104824097, LOC104824099, LOC104824107, LOC104824118, LOC104824133, LOC104824146, LOC104824156, LOC104824162, LOC104824182, LOC104824223, LOC104824232,
LOC104824253, LOC104824261, LOC104824334, LOC104824339, LOC104824392, LOC104824403, LOC104824408, LOC104824423, LOC104824442, LOC104824453, LOC104824469, LOC104824496, LOC104824550, LOC104824616, LOC104824622, LOC104824656, LOC104824685, LOC104824689, LOC104824694, LOC104824710, LOC104824742, LOC104824751, LOC104824767, LOC104824793, LOC104824800,
LOC104824815, LOC104824826, LOC104824880, LOC104824903, LOC104824987, LOC104825003, LOC104825036, LOC104825041, LOC104825043, LOC104825075, LOC104825076, LOC104825079, LOC104825109, LOC104825110, LOC104825143, LOC104825144, LOC104825149, LOC104825185, LOC104825280, LOC104825307, LOC104825308, LOC104825315, LOC104825316, LOC104825333, LOC104825401,
LOC104825406, LOC104825426, LOC104825427, LOC104825476, LOC104825524, LOC104825540, LOC104825557, LOC104825571, LOC104825582, LOC104825593, LOC104825595, LOC104825606, LOC104825633, LOC104825640, LOC104825645, LOC104825655, LOC104825656, LOC104825669, LOC104825670, LOC104825732, LOC104825748, LOC104825803, LOC104825851, LOC104825860, LOC104825867,
LOC104825872, LOC104825884, LOC104825885, LOC104825889, LOC104825900, LOC104825907, LOC104825908, LOC104825918, LOC104825919, LOC104825924, LOC104825925, LOC104825926, LOC104825994, LOC104826002, LOC104826022, LOC104826033, LOC104826037, LOC104826038, LOC104826040, LOC104826076, LOC104826079, LOC104826091, LOC104826107, LOC104826109, LOC104826162,
LOC104826184, LOC104826259, LOC104826285, LOC104826292, LOC104826293, LOC104826294, LOC104826309, LOC104826313, LOC104826325, LOC104826327, LOC104826350, LOC104826374, LOC104826400, LOC104826405, LOC104826438, LOC104826468, LOC104826469, LOC104826499, LOC104826502, LOC104826538, LOC104826543, LOC104826558, LOC104826563, LOC104826577, LOC104826588,
LOC104826640, LOC104826644, LOC104826707, LOC104826711, LOC104826726, LOC104826755, LOC104826793, LOC104826802, LOC104826804, LOC104826806, LOC104826834, LOC104826836, LOC104826861, LOC104826875, LOC104826876, LOC104826897, LOC104826913, LOC104826933, LOC104826963, LOC104827000, LOC104827007, LOC104827033, LOC104827047, LOC104827048, LOC104827056,
LOC104827085, LOC104827104, LOC104827106, LOC104827109, LOC104827136, LOC104827144, LOC104827145, LOC104827151, LOC104827187, LOC104827189, LOC104827200, LOC104827203, LOC104827204, LOC104827207, LOC104827239, LOC104827250, LOC104827278, LOC104827290, LOC104827324, LOC104827325, LOC104827350, LOC104827352, LOC104827420, LOC104827429, LOC104827441,
LOC104827477, LOC104827510, LOC104827574, LOC104827584, LOC104827607, LOC104827608, LOC104827610, LOC104827646, LOC104827652, LOC104827656, LOC104827678, LOC104827679, LOC104827685, LOC104827727, LOC104827731, LOC104827732, TRNAA-AGC, TRNAA-CGC, TRNAE-CUC, TRNAG-GCC, TRNAG-UCC, TRNAK-CUU, TRNAK-UUU, TRNAL-AAG, TRNAL-UAA,
TRNAM-CAU, TRNAQ-CUG, TRNAR-ACG, TRNAT-UGU
